Pathway: Glycerolipid metabolism - Sutcliffiella horikoshii
KEGG pathway bhk00561
Organism: Sutcliffiella horikoshii (Prokaryotes > Bacteria > Bacilli > Sutcliffiella)
Projected from a reference pathway through KEGG orthologs, so not all of it need apply to this organism.
Class: Metabolism > Lipid metabolism

## Acylglycerol degradation (module M00098, partly present)
(1) Triacylglycerol => 1,2-Diacyl-sn-glycerol. Triacylglycerol + H2O <=> 1,2-Diacyl-sn-glycerol + Fatty acid (R02250, EC 3.1.1.3). Catalysed by triacylglycerol lipase: B4U37_17600.
(2) 1,2-Diacyl-sn-glycerol => 1-Acylglycerol. 1,2-Diacyl-sn-glycerol + H2O <=> 1-Acylglycerol + Fatty acid (R02687, EC 3.1.1.3). Catalysed by triacylglycerol lipase: B4U37_17600.
(3) 1-Acylglycerol => Glycerol. Reaction R01351. No gene is listed for this step.

## Further reactions
- 1-Acyl-sn-glycerol 3-phosphate => Phosphatidate. Phosphatidate + CoA <=> 1-Acyl-sn-glycerol 3-phosphate + Acyl-CoA (R02241, EC 2.3.1.51). Catalysed by 1-acyl-sn-glycerol-3-phosphate acyltransferase: B4U37_12220, B4U37_12910.
- Glycerol => sn-Glycerol 3-phosphate. ATP + Glycerol <=> ADP + sn-Glycerol 3-phosphate (R00847, EC 2.7.1.30). Catalysed by glycerol kinase: B4U37_05805.
- Acyl phosphate + sn-Glycerol 3-phosphate => 1-Acyl-sn-glycerol 3-phosphate. Acyl phosphate + sn-Glycerol 3-phosphate <=> 1-Acyl-sn-glycerol 3-phosphate + Orthophosphate (R12241, EC 2.3.1.275). Catalysed by acyl phosphate:glycerol-3-phosphate acyltransferase: B4U37_10795.
- 1,2-Diacyl-sn-glycerol => Phosphatidate. ATP + 1,2-Diacyl-sn-glycerol <=> ADP + Phosphatidate (R02240, EC 2.7.1.107). Catalysed by diacylglycerol kinase (ATP): B4U37_02440, B4U37_18535, B4U37_16525.
- 1,2-Diacyl-sn-glycerol => 3-D-Glucosyl-1,2-diacylglycerol. UDP-glucose + 1,2-Diacyl-sn-glycerol <=> UDP + 3-D-Glucosyl-1,2-diacylglycerol (R02689, EC 2.4.1.315). Catalysed by processive 1,2-diacylglycerol beta-glucosyltransferase: B4U37_12305.
- 3-D-Glucosyl-1,2-diacylglycerol => Diglucosyldiacylglycerol. 3-D-Glucosyl-1,2-diacylglycerol + UDP-glucose <=> Diglucosyldiacylglycerol + UDP (R04377, EC 2.4.1.315). Catalysed by processive 1,2-diacylglycerol beta-glucosyltransferase: B4U37_12305.
- Diglucosyldiacylglycerol => Glycerophosphoglycoglycerolipid. Phosphatidylglycerol + Diglucosyldiacylglycerol <=> 1,2-Diacyl-sn-glycerol + Glycerophosphoglycoglycerolipid (R05081, EC 2.7.8.20). Catalysed by lipoteichoic acid synthase: B4U37_14905.
- alpha-Kojibiosyldiacylglycerol => Glycerophosphoglycoglycerolipid. Phosphatidylglycerol + alpha-Kojibiosyldiacylglycerol <=> 1,2-Diacyl-sn-glycerol + Glycerophosphoglycoglycerolipid (R10849, EC 2.7.8.20). Catalysed by lipoteichoic acid synthase: B4U37_14905.
- D-Glyceraldehyde <=> D-Glycerate. D-Glyceraldehyde + NAD+ + H2O <=> D-Glycerate + NADH + H+ (R01752, EC 1.2.1.3). Catalysed by aldehyde dehydrogenase (NAD+): B4U37_11775, B4U37_04090.
- Acyl-[acyl-carrier protein] => Acyl phosphate. Acyl-[acyl-carrier protein] + Orthophosphate <=> Acyl phosphate + Acyl-carrier protein (R12240, EC 2.3.1.274). Catalysed by phosphate acyltransferase: B4U37_09785.
